L-asparagine biosynthesis in Pomatorhinus ruficollis

Class: Amino-acid biosynthesis. Proteins placed by automatic annotation (unreviewed entries).

Sub-pathway: L-asparagine from L-aspartate (L-Gln route)
Step 1 of 1: asparagine synthase (glutamine-hydrolyzing) (EC 6.3.5.4). Genes: Asns (PORRUF_R12683, A0A7L4IKU5)
  L-aspartate + L-glutamine + ATP + H2O = L-asparagine + L-glutamate + AMP + diphosphate + H(+) [RHEA:12228]
